L-histidine biosynthesis in Candidatus Velamenicoccus archaeovorus

Class: Amino-acid biosynthesis. Proteins placed by automatic annotation (unreviewed entries).

Sub-pathway: L-histidine from 5-phospho-alpha-D-ribose 1-diphosphate
Step 1 of 9: ATP phosphoribosyltransferase (EC 2.4.2.17). Genes: hisG (BU251_00580, A0A410P712)
  1-(5-phospho-beta-D-ribosyl)-ATP + diphosphate = 5-phospho-alpha-D-ribose 1-diphosphate + ATP [RHEA:18473]
Step 3 of 9: phosphoribosyl-AMP cyclohydrolase (EC 3.5.4.19); phosphoribosyl-ATP diphosphatase (EC 3.6.1.31). Genes: hisI (BU251_05065, A0A410P4U4)
  1-(5-phospho-beta-D-ribosyl)-5'-AMP + H2O = 1-(5-phospho-beta-D-ribosyl)-5-[(5-phospho-beta-D-ribosylamino)methylideneamino]imidazole-4-carboxamide [RHEA:20049]
  1-(5-phospho-beta-D-ribosyl)-ATP + H2O = 1-(5-phospho-beta-D-ribosyl)-5'-AMP + diphosphate + H(+) [RHEA:22828]
Step 4 of 9: 1-(5-phosphoribosyl)-5-[(5-phosphoribosylamino)methylideneamino]imidazole-4-carboxamide isomerase (EC 5.3.1.16). Genes: hisA (BU251_05075, A0A410P595)
  1-(5-phospho-beta-D-ribosyl)-5-[(5-phospho-beta-D-ribosylamino)methylideneamino]imidazole-4-carboxamide = 5-[(5-phospho-1-deoxy-D-ribulos-1-ylimino)methylamino]-1-(5-phospho-beta-D-ribosyl)imidazole-4-carboxamide [RHEA:15469]
Step 5 of 9: imidazole glycerol-phosphate synthase (EC 4.3.2.10). Genes: hisF (BU251_05070, A0A410P746)
  5-[(5-phospho-1-deoxy-D-ribulos-1-ylimino)methylamino]-1-(5-phospho-beta-D-ribosyl)imidazole-4-carboxamide + L-glutamine = D-erythro-1-(imidazol-4-yl)glycerol 3-phosphate + 5-amino-1-(5-phospho-beta-D-ribosyl)imidazole-4-carboxamide + L-glutamate + H(+) [RHEA:24793]
Step 5 of 9: imidazole glycerol-phosphate synthase (EC 4.3.2.10); glutaminase (EC 3.5.1.2). Genes: hisH (BU251_05080, A0A410P4L3)
  5-[(5-phospho-1-deoxy-D-ribulos-1-ylimino)methylamino]-1-(5-phospho-beta-D-ribosyl)imidazole-4-carboxamide + L-glutamine = D-erythro-1-(imidazol-4-yl)glycerol 3-phosphate + 5-amino-1-(5-phospho-beta-D-ribosyl)imidazole-4-carboxamide + L-glutamate + H(+) [RHEA:24793]
  L-glutamine + H2O = L-glutamate + NH4(+) [RHEA:15889]
Step 6 of 9: imidazoleglycerol-phosphate dehydratase (EC 4.2.1.19). Genes: hisB (BU251_05085, A0A410P4Q0)
  D-erythro-1-(imidazol-4-yl)glycerol 3-phosphate = 3-(imidazol-4-yl)-2-oxopropyl phosphate + H2O [RHEA:11040]
Step 7 of 9: histidinol-phosphate transaminase (EC 2.6.1.9). Genes: hisC (BU251_03915, A0A410P436)
  L-histidinol phosphate + 2-oxoglutarate = 3-(imidazol-4-yl)-2-oxopropyl phosphate + L-glutamate [RHEA:23744]
